Organism: Brevibacterium siliguriense. Proteins placed by automatic annotation (unreviewed entries).

Sub-pathway: pyridoxine 5'-phosphate from D-erythrose 4-phosphate
Step 3 of 5: phosphoserine transaminase (EC 2.6.1.52). Genes: serC (SAMN04489752_1128, A0A1H1Q074)
  4-(phosphooxy)-L-threonine + 2-oxoglutarate = (R)-3-hydroxy-2-oxo-4-phosphooxybutanoate + L-glutamate [RHEA:16573]
  O-phospho-L-serine + 2-oxoglutarate = 3-phosphooxypyruvate + L-glutamate [RHEA:14329]

Pathway: pyridoxine 5'-phosphate biosynthesis (cofactor biosynthesis) in Brevibacterium siliguriense.
